Pathway: Selenocompound metabolism - Sphingomonas aliaeris
KEGG pathway sari00450
Organism: Sphingomonas aliaeris (Prokaryotes > Bacteria > Alphaproteobacteria > Sphingomonas)
Derived from the reference map by orthology, which does not show that the pathway is active here.
Class: Metabolism > Metabolism of other amino acids

Reactions
Selenate => Adenylyl selenate. ATP + Selenate <=> Diphosphate + Adenylyl selenate (R04929, EC 2.7.7.4). Catalysed by bifunctional enzyme CysN/CysC: cysN (H5J25_10575); sulfate adenylyltransferase subunit 2: cysD (H5J25_10570).
L-Selenocysteine => L-Selenocystathionine. O-Phosphorylhomoserine + L-Selenocysteine <=> L-Selenocystathionine + Orthophosphate (R04944, EC 2.5.1.48). Catalysed by cystathionine gamma-synthase: metB (H5J25_04275), H5J25_20020.
Selenohomocysteine => L-Selenomethionine. Selenohomocysteine + 5-Methyltetrahydropteroyltri-L-glutamate <=> L-Selenomethionine + Tetrahydropteroyltri-L-glutamate (R09365, EC 2.1.1.13, 2.1.1.14). Catalysed by 5-methyltetrahydrofolate--homocysteine methyltransferase: metH (H5J25_10935), H5J25_10940; 5-methyltetrahydropteroyltriglutamate--homocysteine methyltransferase: H5J25_15630.
L-Selenomethionine => Methaneselenol. L-Selenomethionine + H2O <=> Methaneselenol + Ammonia + 2-Oxobutanoate (R04770, EC 4.4.1.11). Catalysed by methionine-gamma-lyase: H5J25_01000.
L-Selenomethionine => Selenomethionyl-tRNA(Met). ATP + L-Selenomethionine + tRNA(Met) <=> AMP + Diphosphate + Selenomethionyl-tRNA(Met) (R04773, EC 6.1.1.10). Catalysed by methionyl-tRNA synthetase: H5J25_09235.
L-Selenocysteine => L-Selenocystathionine. O-Succinyl-L-homoserine + L-Selenocysteine <=> L-Selenocystathionine + Succinate (R04946, EC 2.5.1.48). Catalysed by cystathionine gamma-synthase: metB, H5J25_20020.
Selenite => Hydrogen selenide. Hydrogen selenide + 3 NADP+ + 3 H2O <=> Selenite + 3 NADPH + 5 H+ (R03596, EC 1.8.1.9). Catalysed by thioredoxin reductase (NADPH): trxB (H5J25_05840), H5J25_10280, H5J25_10445, H5J25_19355.
Methylselenic acid => Methaneselenol. 2 NADPH + 2 H+ + Methylselenic acid <=> 2 NADP+ + 2 H2O + Methaneselenol (R09372, EC 1.8.1.9). Catalysed by thioredoxin reductase (NADPH): trxB, H5J25_10280, H5J25_10445, H5J25_19355.
